# Teichoic acid biosynthesis - Mycolicibacterium rhodesiae
KEGG pathway mrh00552
Organism: Mycolicibacterium rhodesiae (Prokaryotes > Bacteria > Actinomycetota > Mycolicibacterium)
The steps and any description are KEGG's general ones. This genome's genes are matched to them by orthology.
Class: Metabolism > Glycan biosynthesis and metabolism

Reactions
  di-trans,poly-cis-Undecaprenyl diphosphate => di-trans,poly-cis-Undecaprenyl phosphate. di-trans,poly-cis-Undecaprenyl diphosphate + H2O <=> di-trans,poly-cis-Undecaprenyl phosphate + Orthophosphate (R05627, EC 3.6.1.27). Catalysed by undecaprenyl-diphosphatase: MycrhN_5134.
  UDP-N-acetyl-D-glucosamine + di-trans,poly-cis-Undecaprenyl phosphate => N-Acetyl-alpha-D-glucosaminyl-diphospho-ditrans,octacis-undecaprenol. UDP-N-acetyl-D-glucosamine + di-trans,poly-cis-Undecaprenyl phosphate <=> N-Acetyl-alpha-D-glucosaminyl-diphospho-ditrans,octacis-undecaprenol + UMP (R12859, EC 2.7.8.33). Catalysed by UDP-GlcNAc:undecaprenyl-phosphate/decaprenyl-phosphate GlcNAc-1-phosphate transferase: MycrhN_3826.
